Organism: Magnolia biondii
Source: MapMan bin assignment (PLAZA 5.0)

Cyclic pyranopterin monophosphate synthase (1):
MBI04_g33961_MAGBIO

Accessory protein (1):
MBI06_g44795_MAGBIO

MapMan bin: Coenzyme metabolism > molybdenum cofactor biosynthesis > precursor Z biosynthesis
Identifier: 7.1.1
Parent bin: Coenzyme metabolism > molybdenum cofactor biosynthesis
Child terms with annotated genes: Coenzyme metabolism > molybdenum cofactor biosynthesis > precursor Z biosynthesis > cyclic pyranopterin monophosphate synthase (CNX2) (1); Coenzyme metabolism > molybdenum cofactor biosynthesis > precursor Z biosynthesis > accessory protein (CNX3) (1)
